Pathway: Viral life cycle - HIV-1 - Apis cerana (Asiatic honeybee)
KEGG pathway acer03250
Organism: Apis cerana (Asiatic honeybee) (Eukaryotes > Animals > Insects > Hymenoptera)
Projected from a reference pathway through KEGG orthologs, so not all of it need apply to this organism.
Class: Genetic Information Processing > Information processing in viruses

[Interactions and regulation (reference wiring, genes placed by orthology)]
* Hrs binds TSG101.
* Tnpo-SR binds Cpsf6.
* Cpsf6 binds Tnpo-SR.
* Ran binds emb.
* Cdk9 phosphorylates Nelf-A group (Nelf-A, NELF-B, TH1, Nelf-E) and Spt5/107992507 [SUPT4H1].

[Genes]
* BicD (107993282): protein bicaudal D isoform X1 [K18739]
* Jasper (108004352): PC4 and SFRS1-interacting protein [K25057]
* 107999140: putative peptidyl-prolyl cis-trans isomerase dodo [K09578; EC 5.2.1.8]
* Snr1 (107996696): SWI/SNF-related matrix-associated actin-dependent regulator of chromatin subfamily B member 1 [K11648]
* Cpsf6 (107994079): cleavage and polyadenylation specificity factor subunit CG7185 [K14398]
* Tnpo-SR (107996131): transportin-3 [K15436]
* 107999524: E3 SUMO-protein ligase RanBP2 isoform X1 [K12172; EC 2.3.2.-]
* 107998576: nuclear pore complex protein Nup153 isoform X1 [K14296]
* 108002843: histone acetyltransferase p300 isoform X2 [K04498; EC 2.3.1.48]
* Gcn5 (108000364): histone acetyltransferase KAT2A [K06062; EC 2.3.1.48]
* Cdk9 (108002521): cyclin-dependent kinase 9 [K02211; EC 2.7.11.22, 2.7.11.23]
* 108004427: dual specificity protein kinase splA isoform X1 [K15188]
* Su(Tpl) (108001539): RNA polymerase II elongation factor Ell [K15183]
* ear (107993415): protein AF-9 [K15187]
* Nelf-A (107995587): negative elongation factor A [K15179]
* NELF-B (107999449): negative elongation factor B [K15180]
* TH1 (108003365): negative elongation factor D [K15181]
* Nelf-E (107999357): negative elongation factor E [K15182]
* 107992507: transcription elongation factor SPT4 [K15171]
* Spt5 (108000949): transcription elongation factor SPT5 [K15172]
* emb (107994017): exportin-1 [K14290]
* Ran (107995624): GTP-binding nuclear protein Ran [K07936]
* Fur2 (107994951): furin-like protease 2 isoform X2 [K01349; EC 3.4.21.75]
* 108004424: furin-like protease 1 isoform X3 [K01349; EC 3.4.21.75]
* Hrs (107998677): hepatocyte growth factor-regulated tyrosine kinase substrate [K12182]
* TSG101 (108001238): tumor susceptibility gene 101 protein [K12183]
* Vps20 (107996707): charged multivesicular body protein 6 [K12195]
* shrb (108000631): charged multivesicular body protein 4b [K12194]
* ALiX (108000096): programmed cell death 6-interacting protein isoform X1 [K12200]
* Vps4 (107997603): vacuolar protein sorting-associated protein 4B [K12196]
